Peptidoglycan biosynthesis in Gardnerella lacydonensis
Subsystem of 698956.3 (emmamglass/bacterialvaginosis_interactions), a genome-scale metabolic model of Gardnerella lacydonensis. It holds 8 reactions and 6 genes.
The model file names no subsystems; reactions are grouped by the subsystem or pathway that their identifiers have in BiGG, VMH, KEGG or MetaCyc, so a group may be only a fragment of its pathway.
The model names genes by KEGG entries, such as lje:BUE77_02575. These are probably homologs, not this organism's own genes.

1. Undecaprenyl-diphosphate phosphohydrolase, EC 3.6.1.27
   Bactoprenyl diphosphate + H2O → Undecaprenylphosphate + Phosphate + 2 H+  (cytosol)
   Genes: lje:BUE77_02575

2. Udpmurac(Oyl-L-Ala-D-Gamma-Glu-L-Lys-D-Ala-D-Ala):Undecaprenyl-Phosphate Phospho-N-Acetylmuramoyl-Pentapeptide-Transferase, EC 2.7.8.13
   UDPMurAc(oyl-L-Ala-D-gamma-Glu-L-Lys-D-Ala-D-Ala) + Undecaprenylphosphate ⇌ MurAc(oyl-L-Ala-D-gamma-Glu-L-Lys-D-Ala-D-Ala)-diphospho- undecaprenol + UMP  (cytosol)
   Genes: gvh:HMPREF9231_1086

3. Udp-N-Acetylmuramoyl-L-Alanyl-Gamma-D-Glutamyl-Meso-2,6-Diaminopimeloyl-D-Alanyl-D-Alanine:Undecaprenyl-Phosphate Phospho-N-Acetylmuramoyl-Pentapeptide-Transferase, EC 2.7.8.13
   Undecaprenylphosphate + UDP-N-acetylmuramoyl-L-alanyl-D-glutamyl-6-carboxy-L-lysyl-D-alanyl- D-alanine ⇌ UMP + Undecaprenyl-diphospho-N-acetylmuramoyl-L-alanyl-D-glutamyl-meso-2-6-diaminopimeloyl-D-alanyl-D-alanine  (cytosol)
   Genes: gvh:HMPREF9231_1086

4. Udp-N-Acetyl-D-Glucosamine:Undecaprenyl-Diphospho-N-Acetylmuramoyl-L-Alanyl-Gamma-D-Glutamyl-Meso-2,6-Diaminopimeloyl-D-Alanyl-D-Alanine 4-Beta-N-Acetylglucosaminlytransferase, EC 2.4.1.227
   Undecaprenyl-diphospho-N-acetylmuramoyl-L-alanyl-D-glutamyl-meso-2-6-diaminopimeloyl-D-alanyl-D-alanine + UDP-N-acetylglucosamine ⇌ Undecaprenyl-diphospho-N-acetylmuramoyl--N-acetylglucosamine-L-ala-D-glu-meso-2-6-diaminopimeloyl-D-ala-D-ala + UDP  (cytosol)
   Genes: gvh:HMPREF9231_1083 or lxy:O159_16300

5. Udp-N-Acetyl-D-Glucosamine:N-Acetyl-Alpha-D-Muramyl(Oyl-L-Ala-Gamma-D-Glu-L-Lys-D-Ala-D-Ala)-Diphosphoundecaprenol 4-Beta-N-Acetylglucosaminlytransferase, EC 2.4.1.227
   MurAc(oyl-L-Ala-D-gamma-Glu-L-Lys-D-Ala-D-Ala)-diphospho- undecaprenol + UDP-N-acetylglucosamine ⇌ Undecaprenyl-diphospho-N-acetylmuramoyl-(N-acetylglucosamine)-L-alanyl-gamma-D-glutamyl-L-lysyl-D-alanyl-D-alanine + UDP  (cytosol)
   Genes: gvh:HMPREF9231_1083 or lxy:O159_16300

6. Udp-N-Acetylmuramoyl-L-Alanyl-D-Glutamyl-L-Lysine:Alanyl-D-Alanine Ligase (Adp-Forming), EC 6.3.2.10
   UDP-N-acetylmuramoyl-L-alanyl-D-glutamyl-L-lysine + ATP + Ala-Ala ⇌ UDP-N-acetylmuramoyl-L-alanyl-D-glutamyl-L-lysyl-D-alanyl-D-alanine + ADP + Phosphate + H+  (cytosol)
   Genes: gvg:HMPREF0421_20470 or slac:SKTS_14590

7. UDP-N-acetylmuramoyl-L-alanyl-D-glutamate:L-lysine ligase, EC 6.3.2.7
   ATP + L-Lysine + UDP-N-acetylmuramoyl-L-alanyl-D-glutamate → UDP-N-acetylmuramoyl-L-alanyl-gamma-D-glutamyl-L-lysine + ADP + Phosphate + H+  (cytosol)

8. UDP-N-acetylmuramoyl-L-alanyl-D-glutamyl-L-lysine:alanyl-D-alanine, EC 6.3.2.10
   ATP + Ala-Ala + UDP-N-acetylmuramoyl-L-alanyl-gamma-D-glutamyl-L-lysine → UDPMurAc(oyl-L-Ala-D-gamma-Glu-L-Lys-D-Ala-D-Ala) + ADP + Phosphate + H+  (cytosol)